UDP-N-acetyl-alpha-D-glucosamine biosynthesis in Neisseria dentiae

Class: Nucleotide-sugar biosynthesis. Proteins placed by automatic annotation (unreviewed entries).

Sub-pathway: UDP-N-acetyl-alpha-D-glucosamine from N-acetyl-alpha-D-glucosamine 1-phosphate
Step 1 of 1: UDP-N-acetylglucosamine diphosphorylase (EC 2.7.7.23); glucosamine-1-phosphate N-acetyltransferase (EC 2.3.1.157). Genes: glmU (BWD09_04335, A0A1X3DDT9)
  N-acetyl-alpha-D-glucosamine 1-phosphate + UTP + H(+) = UDP-N-acetyl-alpha-D-glucosamine + diphosphate [RHEA:13509]
  alpha-D-glucosamine 1-phosphate + acetyl-CoA = N-acetyl-alpha-D-glucosamine 1-phosphate + CoA + H(+) [RHEA:13725]
